Pathway: Motor proteins - Eurytemora carolleeae
KEGG pathway eaf04814
Organism: Eurytemora carolleeae (Eukaryotes > Animals > other Arthropods > Crustaceans)
Projected from a reference pathway through KEGG orthologs, so not all of it need apply to this organism.
Class: Cellular Processes > Cell motility

Genes
Dhc64C (111704314): dynein heavy chain, cytoplasmic [K10413]
btv (111706588): cytoplasmic dynein 2 heavy chain 1 [K10414]
111710379: cytoplasmic dynein 1 intermediate chain [K10415]
111714242: cytoplasmic dynein 1 light intermediate chain 1 isoform X1 [K10416]
111715415: cytoplasmic dynein 1 light intermediate chain 2-like [K10416]
111703738: dynein light chain 1, cytoplasmic [K10418]
111696507: dynein light chain roadblock-type 2 [K10419]
111697773: dynein light chain roadblock-type 2 [K10419]
111698248: uncharacterized protein LOC111698248 [K10419]
111700287: dynein light chain roadblock-type 2 [K10419]
robl (111700325): dynein light chain roadblock-type 2 [K10419]
Dlc90F (111712525): dynein light chain Tctex-type 1 [K10420]
111695834: dynein heavy chain 7, axonemal [K10408]
111695908: dynein heavy chain 7, axonemal [K10408]
111697797: dynein heavy chain 10, axonemal [K10408]
111699645: dynein heavy chain 2, axonemal [K10408]
111699895: dynein heavy chain 6, axonemal [K10408]
111701326: dynein heavy chain 5, axonemal [K10408]
111702011: dynein heavy chain 3, axonemal [K10408]
111704757: dynein heavy chain 7, axonemal [K10408]
111705351: dynein beta chain, ciliary [K10408]
Dhc1 (111718045): dynein heavy chain 5, axonemal [K10408]
111698905: dynein intermediate chain 2, ciliary [K10409]
111699294: dynein intermediate chain 1, axonemal [K10409]
111701180: dynein intermediate chain 2, ciliary [K10409]
111698253: dynein intermediate chain 3, ciliary [K11143]
111713290: dynein intermediate chain 3, ciliary [K11143]
Dnai2 (111715779): dynein intermediate chain 3, ciliary [K11143]
mmm (111718327): WD repeat-containing protein 63 [K24722]
111696627: 33 kDa inner dynein arm light chain, axonemal isoform X1 [K10410]
111703436: 33 kDa inner dynein arm light chain, axonemal [K10410]
111714155: putative inner dynein arm light chain, axonemal [K10410]
111695709: dynein light chain 1, axonemal [K10411]
111700595: dynein light chain 4, axonemal [K10412]
111701036: dynein light chain 4, axonemal [K10412]
111706941: dynein light chain 4, axonemal-like [K10412]
111718003: dynein light chain 4, axonemal [K10412]
111698458: dynactin subunit 1 [K04648]
111700895: dynactin subunit 2 [K10424]
111707987: dynactin subunit 2-A [K10424]
DCTN3-p24 (111705499): dynactin subunit 3 [K10425]
DCTN4-p62 (111699366): dynactin subunit 4 isoform X1 [K10426]
DCTN5-p25 (111710538): uncharacterized protein LOC111710538 [K10427]
DCTN6-p27 (111696484): dynactin subunit 6 [K10428]
Arp1 (111696404): beta-centractin [K16575]
Arp10 (111698370): actin-related protein 10 [K16576]
cpa (111700600): F-actin-capping protein subunit alpha [K10364]
cpb (111710438): F-actin-capping protein subunit beta [K10365]
111713303: bicaudal D-related protein homolog [K16756]
111716839: bicaudal D-related protein homolog [K16756]
111706469: protein Hook homolog 3 [K16536]
111708402: protein Hook homolog isoform X1 [K16536]
111709003: protein Hook homolog 3 isoform X1 [K16536]
111697806: tubulin alpha-1 chain isoform X1 [K07374]
111697939: tubulin alpha chain [K07374]
111698413: tubulin alpha chain [K07374]
111698418: tubulin alpha chain [K07374]
111698702: tubulin alpha-2 chain [K07374]
111700284: tubulin alpha chain [K07374]
111703976: tubulin alpha chain [K07374]
111703993: tubulin alpha chain [K07374]
111708457: tubulin alpha-1 chain [K07374]
111709132: tubulin alpha-3 chain [K07374]
111709134: tubulin alpha-3 chain-like [K07374]
111710302: tubulin alpha-1 chain [K07374]
111711356: tubulin alpha-3 chain [K07374]
111713149: tubulin alpha chain [K07374]
111715258: tubulin alpha-3 chain [K07374]
111700243: tubulin beta chain [K07375]
111704298: LOW QUALITY PROTEIN: tubulin beta-2 chain-like [K07375]
111704885: tubulin beta chain isoform X1 [K07375]
111706838: tubulin beta chain [K07375]
111707487: tubulin beta chain [K07375]
111708537: tubulin beta chain [K07375]
111714461: tubulin beta chain [K07375]
111708829: tubulin gamma-1 chain [K10389]
Khc (111702451): kinesin heavy chain [K10396; EC 5.6.1.3]
Klc (111699201): kinesin light chain [K10407]
111700603: LOW QUALITY PROTEIN: kinesin-like protein KIF3A [K10394]
111703873: kinesin-like protein KIF17 [K10394]
111704043: kinesin-II 95 kDa subunit [K20196]
111717428: chromosome-associated kinesin KIF4B [K20196]
Kap3 (111708486): kinesin-associated protein 3 [K25388]
111698519: LOW QUALITY PROTEIN: osmotic avoidance abnormal protein 3-like [K20198]
unc-104 (111696292): kinesin-like protein unc-104 isoform X1 [K10392]
111695857: kinesin-like protein KIF13A isoform X1 [K17914]
111701213: kinesin-like protein KIF13A [K17914]
Khc-73 (111713206): kinesin-like protein KIF13A isoform X1 [K17914]
Klp98A (111704664): kinesin-like protein Klp98A [K17916]
111708172: chromosome-associated kinesin KIF4 [K10395]
Klp31E (111703560): kinesin-like protein KIF21A isoform X1 [K24185]
111703167: kinesin-like protein kif7 [K24186]
111714715: kinesin-like protein KIF11-A [K10398]
111718278: kinesin-like protein Klp61F [K10398]
111711744: kinesin-like protein KIF20A [K10402]
111696248: centromere-associated protein E [K11498]
111712340: kinesin-like protein KIF19 isoform X1 [K10401]
111699548: kinesin-like protein KIF19 [K26157]
111697171: kinesin-like protein KIF26A [K10404]
111704254: uncharacterized protein LOC111704254 [K10404]
111704263: carboxy-terminal kinesin 2 [K10405; EC 5.6.1.4]
111716393: carboxy-terminal kinesin 2-like [K10405; EC 5.6.1.4]
111695243: unconventional myosin-Id [K10356]
111710606: uncharacterized protein LOC111710606 [K10356]
111711312: unconventional myosin-Ib [K10356]
111711911: unconventional myosin-Ie [K10356]
ninaC (111711428): neither inactivation nor afterpotential protein C [K08834; EC 2.7.11.1]
111715138: unconventional myosin-Va [K10357]
jar (111699419): myosin heavy chain 95F [K10358]
111711149: LOW QUALITY PROTEIN: unconventional myosin-VI-like [K10358]
ck (111704671): myosin-VIIa [K10359]
Myo10A (111696625): unconventional myosin-XV isoform X1 [K10361]
111710492: golgin subfamily A member 4 [K10362]
111695670: myosin heavy chain, muscle [K17751]
111697624: myosin heavy chain, muscle [K17751]
111698932: myosin heavy chain, muscle [K17751]
111699136: myosin heavy chain, muscle [K17751]
111699536: myosin heavy chain, muscle [K17751]
111700185: myosin heavy chain, muscle [K17751]
111703460: myosin heavy chain, muscle [K17751]
111704823: myosin heavy chain, muscle [K17751]
111704858: myosin heavy chain, muscle [K17751]
111705866: myosin heavy chain, muscle [K17751]
111708273: myosin heavy chain, muscle [K17751]
111711316: myosin heavy chain, muscle [K17751]
111711508: myosin heavy chain, muscle isoform X1 [K17751]
111713935: myosin heavy chain, muscle [K17751]
111714462: myosin heavy chain, muscle [K17751]
111714625: myosin heavy chain, muscle [K17751]
111715465: myosin heavy chain, muscle [K17751]
111718311: myosin heavy chain, muscle [K17751]
111718374: myosin heavy chain, muscle [K17751]
zip (111697630): myosin heavy chain, non-muscle [K10352]
111697335: myosin-2 essential light chain [K12751]
Mlc-c (111708875): myosin-2 essential light chain [K12751]
111702351: myosin regulatory light chain sqh [K12757]
111702678: myosin regulatory light chain sqh [K12757]
111695310: actin-5C [K05692]
111695448: actin-5C [K05692]
111695450: actin-5C [K05692]
111695889: actin-5C [K05692]
111696032: actin, clone 403 [K05692]
111696550: actin, clone 205 [K05692]
111698281: actin-5C [K05692]
111705646: actin, clone 403 [K05692]
111711181: actin-5C [K05692]
111711299: actin, clone 403 [K05692]
111711517: actin-5C [K05692]
111713604: actin-5C isoform X1 [K05692]
111714159: actin-5C isoform X1 [K05692]
111717718: actin, muscle [K05692]
111705075: troponin T, skeletal muscle [K12046]
111709619: troponin T, skeletal muscle [K12046]
TpnT (111710021): troponin T isoform X1 [K12046]
wupA (111715703): troponin I isoform X1 [K12044]
111694712: tropomyosin [K10373]
111697033: tropomyosin-2 isoform X1 [K10373]
111697328: tropomyosin [K10373]
111697329: tropomyosin [K10373]
111699879: tropomyosin [K10373]
111702429: tropomyosin [K10373]
111703023: tropomyosin [K10373]
111703305: tropomyosin isoform X1 [K10373]
111703573: tropomyosin [K10373]
Tm1 (111707140): tropomyosin isoform X1 [K10373]
111709658: tropomyosin [K10373]
111710125: tropomyosin [K10373]
111710294: tropomyosin [K10373]
111710300: tropomyosin [K10373]
111710589: tropomyosin isoform X1 [K10373]
111711231: tropomyosin-like [K10373]
111711232: tropomyosin-like [K10373]
111713377: tropomyosin [K10373]
111716492: tropomyosin [K10373]
111707323: coiled-coil domain-containing protein 102A [K10374]
